Organism: Taibaiella soli. Proteins placed by automatic annotation (unreviewed entries).

Sub-pathway: D-glyceraldehyde 3-phosphate and glycerone phosphate from D-glucose
Step 3 of 4: 6-phosphofructokinase (EC 2.7.1.11). Genes: pfkA (DN068_15225, A0A2W2A9V1)
  beta-D-fructose 6-phosphate + ATP = beta-D-fructose 1,6-bisphosphate + ADP + H(+) [RHEA:16109]

Sub-pathway: D-glyceraldehyde 3-phosphate from glycerone phosphate
Step 1 of 1: triose-phosphate isomerase (EC 5.3.1.1). Genes: tpiA (DN068_06740, A0A2W2BBU7)
  D-glyceraldehyde 3-phosphate = dihydroxyacetone phosphate [RHEA:18585]

Sub-pathway: pyruvate from D-glyceraldehyde 3-phosphate
Step 2 of 5: phosphoglycerate kinase (EC 2.7.2.3). Genes: pgk (DN068_01200, A0A2W2C3Z2)
  (2R)-3-phosphoglycerate + ATP = (2R)-3-phospho-glyceroyl phosphate + ADP [RHEA:14801]
Step 3 of 5: phosphoglycerate mutase (2,3-diphosphoglycerate-dependent) (EC 5.4.2.11); phosphoglycerate mutase (2,3-diphosphoglycerate-independent) (EC 5.4.2.12). Genes: gpmI (DN068_14380, A0A2W2AWN9)
  (2R)-2-phosphoglycerate = (2R)-3-phosphoglycerate [RHEA:15901]
Step 4 of 5: phosphopyruvate hydratase (EC 4.2.1.11). Genes: eno (DN068_16250, A0A2W2AUG9), eno (DN068_13680, A0A2W2B7Z7)
  (2R)-2-phosphoglycerate = phosphoenolpyruvate + H2O [RHEA:10164]
Step 5 of 5: pyruvate kinase (EC 2.7.1.40). Genes: pyk (DN068_01510, A0A2W2AR31), pyk (DN068_15390, A0A2W2B7T2)
  pyruvate + ATP = phosphoenolpyruvate + ADP + H(+) [RHEA:18157]

Pathway: glycolysis (carbohydrate degradation) in Taibaiella soli.
